L-valine biosynthesis in Mucilaginibacter gossypiicola

Class: Amino-acid biosynthesis. Proteins placed by automatic annotation (unreviewed entries).

Sub-pathway: L-valine from pyruvate
Step 1 of 4: acetolactate synthase (EC 2.2.1.6). Genes: SAMN05192574_106176 (A0A1H8MZV9), SAMN05192574_106175 (A0A1H8N031)
  2 pyruvate + H(+) = (2S)-2-acetolactate + CO2 [RHEA:25249]
Step 3 of 4: dihydroxy-acid dehydratase (EC 4.2.1.9). Genes: ilvD (SAMN05192574_106177, A0A1H8N063)
  (2R)-2,3-dihydroxy-3-methylbutanoate = 3-methyl-2-oxobutanoate + H2O [RHEA:24809]
  (2R,3R)-2,3-dihydroxy-3-methylpentanoate = (S)-3-methyl-2-oxopentanoate + H2O [RHEA:27694]
Step 4 of 4: branched-chain-amino-acid transaminase (EC 2.6.1.42). Genes: SAMN05192574_108122 (A0A1H8PS19)
  L-isoleucine + 2-oxoglutarate = (S)-3-methyl-2-oxopentanoate + L-glutamate [RHEA:24801]
  L-leucine + 2-oxoglutarate = 4-methyl-2-oxopentanoate + L-glutamate [RHEA:18321]
  L-valine + 2-oxoglutarate = 3-methyl-2-oxobutanoate + L-glutamate [RHEA:24813]

Not placed at a step:
Other members. Genes: SAMN05192574_106174 (A0A1H8MZS2)
